Organism: Capsicum annuum
Source: MapMan bin assignment (PLAZA 5.0)

Genes assigned to this bin (3):
- CAN.G149.27
- CAN.G201.15
- CAN.G845.33

MapMan bin: Photosynthesis > photorespiration > glycine decarboxylase complex > lipoamide-containing component H-protein
Identifier: 1.3.4.4
Parent bin: Photosynthesis > photorespiration > glycine decarboxylase complex
